N(7)-methylguanine-tRNA biosynthesis in Marinomonas aquimarina

Class: tRNA modification. Proteins placed by automatic annotation (unreviewed entries).

Member: tRNA (guanine(46)-N(7))-methyltransferase (EC 2.1.1.33). Genes: trmB (MAQ5080_03211, A0A1A8TQU8)
  guanosine(46) in tRNA + S-adenosyl-L-methionine = N(7)-methylguanosine(46) in tRNA + S-adenosyl-L-homocysteine [RHEA:42708]
